Organism: Eremothecium sinecaudum. Proteins placed by automatic annotation (unreviewed entries).

Sub-pathway: chorismate from D-erythrose 4-phosphate and phosphoenolpyruvate
Step 6 of 7: 3-phosphoshikimate 1-carboxyvinyltransferase (EC 2.5.1.19); 3-dehydroquinate synthase (EC 4.2.3.4); 3-dehydroquinate dehydratase (EC 4.2.1.10); shikimate dehydrogenase (NADP(+)) (EC 1.1.1.25); shikimate kinase (EC 2.7.1.71). Genes: ARO1 (AW171_hschr2470, A0A109UX51)
  3-phosphoshikimate + phosphoenolpyruvate = 5-O-(1-carboxyvinyl)-3-phosphoshikimate + phosphate [RHEA:21256]
  7-phospho-2-dehydro-3-deoxy-D-arabino-heptonate = 3-dehydroquinate + phosphate [RHEA:21968]
  3-dehydroquinate = 3-dehydroshikimate + H2O [RHEA:21096]
  shikimate + NADP(+) = 3-dehydroshikimate + NADPH + H(+) [RHEA:17737]
  shikimate + ATP = 3-phosphoshikimate + ADP + H(+) [RHEA:13121]
Step 7 of 7: chorismate synthase (EC 4.2.3.5). Genes: AW171_hschr31929 (A0A0X8HRD8)
  5-O-(1-carboxyvinyl)-3-phosphoshikimate = chorismate + phosphate [RHEA:21020]

Pathway: chorismate biosynthesis (metabolic intermediate biosynthesis) in Eremothecium sinecaudum.
